One subsystem of EMBL GEMs Salinarimonas rosea DSM 21201, a genome-scale metabolic model of Salinarimonas rosea DSM 21201: 9 reactions and 6 genes.
The model file names no subsystems; reactions are grouped by the subsystem or pathway that their identifiers have in BiGG, VMH, KEGG or MetaCyc, so a group may be only a fragment of its pathway.

1. Aldehyde dehydrogenase  propanal  NAD
   H2O + NAD+ + Propanal => 2 H+ + NADH + Propionate (n-C3:0)  (cytosol)
   Genes: WP_029030674.1

2. Aldehyde dehydrogenase  aminoacetaldehyde  NAD
   H2O + NAD+ + Aminoacetaldehyde => Glycine + H+ + NADH  (cytosol)
   Genes: WP_029030674.1

3. FORAMD, EC 3.5.1.49
   H2O + Formamide => Formate + Ammonium  (cytosol)
   Genes: WP_029031474.1

4. Glyoxalate carboligase, EC 4.1.1.47
   2 Glyoxylate + H+ => CO2 + 2 Hydroxy 3 oxopropanoate  (cytosol)
   Genes: WP_029029614.1

5. 2 hydroxy 3 oxopropionate reductase  NAD, EC 1.1.1, 1.1.1.60
   (R)-Glycerate + NAD+ <=> H+ + NADH + 2 Hydroxy 3 oxopropanoate  (cytosol)
   Genes: WP_029031211.1

6. Inositol catabolic reactions  lumped
   ATP + 2-Inosose => ADP + Dihydroxyacetone phosphate + 2 H+ + Malonate semialdehyde  (cytosol)

7. Methyl cis aconitase
   2-Methylcitrate <=> Methylisocitrate  (cytosol)

8. Maltodextrin glucosidase  dextrin
   2 H2O + Dextrin => 2 D-Glucose  (cytosol)
   Genes: WP_029030243.1

9. Tartrate decarboxylase, EC 4.1.1.73
   H+ + L-tartrate => CO2 + (R)-Glycerate  (cytosol)
   Genes: WP_029030181.1

Subsystem: Carbohydrates and related molecules